Peptidoglycan recycling in Amycolatopsis alkalitolerans

Class: Cell wall biogenesis. Proteins placed by automatic annotation (unreviewed entries).

Member: anhydro-N-acetylmuramic acid kinase (EC 2.7.1.170). Genes: anmK (FG385_24955, A0A5C4LWC5)
  1,6-anhydro-N-acetyl-beta-muramate + ATP + H2O = N-acetyl-D-muramate 6-phosphate + ADP + H(+) [RHEA:24952]
